Base excision repair - Culex quinquefasciatus (southern house mosquito)
KEGG pathway cqu03410
Organism: Culex quinquefasciatus (southern house mosquito) (Eukaryotes > Animals > Insects > Diptera)
Projected from a reference pathway through KEGG orthologs, so not all of it need apply to this organism.
Class: Genetic Information Processing > Replication and repair

Base excision repair (BER) is the predominant DNA damage repair pathway for the processing of small base lesions, derived from oxidation and alkylation damages. BER is normally defined as DNA repair initiated by lesion-specific DNA glycosylases and completed by either of the two sub-pathways: short-patch BER where only one nucleotide is replaced and long-patch BER where 2-13 nucleotides are replaced. Each sub-pathway of BER relies on the formation of protein complexes that assemble at the site of the DNA lesion and facilitate repair in a coordinated fashion. This process of complex formation appears to provide an increase in specificity and efficiency to the BER pathway, thereby facilitating the maintenance of genome integrity by preventing the accumulation of highly toxic repair intermediates.

Genes
* CpipJ_CPIJ007194: N-glycosylase/DNA lyase [K03660; EC 3.2.2.-, 4.2.99.18]
* CpipJ_CPIJ004000: endonuclease iii [K10773; EC 3.2.2.-, 4.2.99.18]
* CpipJ_CPIJ016010: endonuclease iii [K10773; EC 3.2.2.-, 4.2.99.18]
* CpipJ_CPIJ002767: single-strand selective monofunctional uracil DNA glycosylase [K10800; EC 3.2.2.-]
* CpipJ_CPIJ012006: conserved hypothetical protein [K10771; EC 3.1.11.2]
* CpipJ_CPIJ010996: polynucleotide kinase- 3'-phosphatase [K08073; EC 3.1.3.32, 2.7.1.78]
* CpipJ_CPIJ017855: polynucleotide kinase- 3'-phosphatase [K08073; EC 3.1.3.32, 2.7.1.78]
* CpipJ_CPIJ006211: tyrosyl-dna phosphodiesterase [K10862; EC 3.1.4.-]
* CpipJ_CPIJ014043: conserved hypothetical protein [K10802]
* CpipJ_CPIJ012304: poly [K24070; EC 2.4.2.30]
* CpipJ_CPIJ007930: conserved hypothetical protein [K07759; EC 3.2.1.143]
* CpipJ_CPIJ010172: poly(adp-ribose) glycohydrolase [K07759; EC 3.2.1.143]
* CpipJ_CPIJ015662: ecto ADP-ribosylhydrolase [K11687; EC 3.2.1.143]
* CpipJ_CPIJ001673: aprataxin [K10863; EC 3.6.1.70, 3.6.1.71, 3.6.1.72]
* CpipJ_CPIJ001675: FHA-HIT [K10863; EC 3.6.1.70, 3.6.1.71, 3.6.1.72]
* CpipJ_CPIJ003295: conserved hypothetical protein [K10803]
* CpipJ_CPIJ011204: DNA-repair protein XRCC1 [K10803]
* CpipJ_CPIJ012852: conserved hypothetical protein [K10803]
* CpipJ_CPIJ020141: conserved hypothetical protein [K10803]
* CpipJ_CPIJ012266: DNA polymerase subunit gamma 1, mitochondrial [K02332; EC 2.7.7.7]
* CpipJ_CPIJ001414: mitochondrial DNA polymerase accessory subunit [K02333]
* CpipJ_CPIJ002712: mitochondrial DNA polymerase accessory subunit [K02333]
* CpipJ_CPIJ004445: mitochondrial DNA polymerase accessory subunit [K02333]
* CpipJ_CPIJ006332: conserved hypothetical protein [K02333]
* CpipJ_CPIJ007232: conserved hypothetical protein [K02333]
* CpipJ_CPIJ007250: conserved hypothetical protein [K02333]
* CpipJ_CPIJ008198: conserved hypothetical protein [K02333]
* CpipJ_CPIJ011030: conserved hypothetical protein [K02333]
* CpipJ_CPIJ012199: conserved hypothetical protein [K02333]
* CpipJ_CPIJ019085: mitochondrial DNA polymerase accessory subunit [K02333]
* CpipJ_CPIJ020311: mitochondrial DNA polymerase accessory subunit [K02333]
* CpipJ_CPIJ018287: DNA polymerase delta catalytic subunit [K02327; EC 2.7.7.7]
* CpipJ_CPIJ010026: DNA polymerase delta small subunit [K02328]
* CpipJ_CPIJ012084: conserved hypothetical protein [K03504]
* CpipJ_CPIJ008666: DNA polymerase epsilon [K02324; EC 2.7.7.7]
* CpipJ_CPIJ008667: DNA polymerase epsilon subunit 2 [K02325; EC 2.7.7.7]
* CpipJ_CPIJ016568: DNA polymerase epsilon subunit 3 [K02326; EC 2.7.7.7]
* CpipJ_CPIJ020000: DNA polymerase epsilon subunit 3 [K02326; EC 2.7.7.7]
* CpipJ_CPIJ010897: DNA polymerase epsilon subunit 4 [K03506; EC 2.7.7.7]
* CpipJ_CPIJ009046: proliferating cell nuclear antigen [K04802]
* CpipJ_CPIJ017892: replication factor C large subunit [K10754]
* CpipJ_CPIJ000302: replication factor C subunit 2 [K10755]
* CpipJ_CPIJ001399: replication factor C subunit 4 [K10755]
* CpipJ_CPIJ000126: replication factor C 38kD subunit [K10756]
* CpipJ_CPIJ001914: replication factor C subunit 3 [K10756]
* CpipJ_CPIJ014481: replication factor C subunit 3 [K10756]
